L-isoleucine biosynthesis in Brassica napus

Class: Amino-acid biosynthesis. Proteins placed by automatic annotation (unreviewed entries).

Sub-pathway: 2-oxobutanoate from L-threonine
Step 1 of 1: threonine ammonia-lyase (EC 4.3.1.19). Genes: BnaC03g35770D (GSBRNA2T00125154001, A0A078F3H2), BnaC01g38880D (GSBRNA2T00018636001, A0A078GBZ2), BnaA01g32000D (GSBRNA2T00072868001, A0A078HVC9), BnaAnng16560D (GSBRNA2T00028253001, A0A078J8M9)
  L-threonine = 2-oxobutanoate + NH4(+) [RHEA:22108]

Sub-pathway: L-isoleucine from 2-oxobutanoate
Step 1 of 4: acetolactate synthase (EC 2.2.1.6). Genes: ALS2 (Q05767), BnaC04g42590D (GSBRNA2T00085658001, A0A078FR53)
  2 pyruvate + H(+) = (2S)-2-acetolactate + CO2 [RHEA:25249]
Step 3 of 4: dihydroxy-acid dehydratase (EC 4.2.1.9). Genes: BnaA01g23200D (GSBRNA2T00002531001, A0A078FY76), BnaC01g30200D (GSBRNA2T00083772001, A0A078I644), BnaC09g21470D (GSBRNA2T00082278001, A0A078I8W0)
  (2R,3R)-2,3-dihydroxy-3-methylpentanoate = (S)-3-methyl-2-oxopentanoate + H2O [RHEA:27694]
  (2R)-2,3-dihydroxy-3-methylbutanoate = 3-methyl-2-oxobutanoate + H2O [RHEA:24809]

Not placed at a step:
Other members. Genes: BnaC04g42560D (GSBRNA2T00085661001, A0A078FR81), BnaA04g18470D (GSBRNA2T00006385001, A0A078G290), BnaC04g12850D (GSBRNA2T00056898001, A0A078HAP4), BnaC02g06500D (GSBRNA2T00065403001, A0A078HMT6), BnaA05g11160D (GSBRNA2T00074109001, A0A078HUA0), BnaA09g55140D (GSBRNA2T00092625001, A0A078IEF0), BnaA09g55150D (GSBRNA2T00092626001, A0A078IGV2)
